A KEGG organism pathway
Organism: Lacticaseibacillus huelsenbergensis (Prokaryotes > Bacteria > Bacilli > Lacticaseibacillus)
Derived from the reference map by orthology, which does not show that the pathway is active here.
Only part of this genome's gene assignments is listed here.

## Reactions
- N-(L-Arginino)succinate => L-Arginine + Fumarate. N-(L-Arginino)succinate <=> Fumarate + L-Arginine (R01086, EC 4.3.2.1). Catalysed by argininosuccinate lyase: argH (LHUE1_000971).
- L-Glutamine => Carbamoyl phosphate. 2 ATP + L-Glutamine + HCO3- + H2O <=> 2 ADP + Orthophosphate + L-Glutamate + Carbamoyl phosphate (R00575, EC 6.3.5.5). Catalysed by carbamoyl-phosphate synthase large subunit: carB (LHUE1_002507); carbamoyl-phosphate synthase small subunit: LHUE1_002508.
- L-Glutamate <=> Ammonia. L-Glutamate + NADP+ + H2O <=> 2-Oxoglutarate + Ammonia + NADPH + H+ (R00248, EC 1.4.1.4). Catalysed by glutamate dehydrogenase (NADP+): gdhA (LHUE1_001701).
- L-Glutamine => Ammonia. L-Glutamine + H2O <=> L-Glutamate + Ammonia (R00256, EC 3.5.1.2, 6.3.5.5). Catalysed by carbamoyl-phosphate synthase large subunit: carB; carbamoyl-phosphate synthase small subunit: LHUE1_002508; phosphoribosylformylglycinamidine synthase subunit PurQ / glutaminase: purQ (LHUE1_002789).

The pathway described above: Arginine biosynthesis - Lacticaseibacillus huelsenbergensis
KEGG pathway lhn00220
Class: Metabolism > Amino acid metabolism
